Starch and sucrose metabolism in Lutibacter flavus DSM 27993
Subsystem of EMBL GEMs Lutibacter flavus DSM 27993, a genome-scale metabolic model of Lutibacter flavus DSM 27993. It holds 3 reactions and 4 genes.
The model file names no subsystems; reactions are grouped by the subsystem or pathway that their identifiers have in BiGG, VMH, KEGG or MetaCyc, so a group may be only a fragment of its pathway.

1. Beta-glucosidase (BGLA), EC 3.2.1.74
   H2O + Cellobiose → 2 D-Glucose  (cytosol)
   Genes: WP_089377003.1 or WP_089378815.1

2. Alpha glucosidase (MALT), EC 3.2.1.20
   H2O + Maltose → 2 D-Glucose  (cytosol)
   Genes: WP_089378806.1

3. Maltose phosphorylase (MPL), EC 2.4.1.8
   Maltose + Phosphate → D-Glucose + Beta D Glucose 1 phosphate  (cytosol)
   Genes: WP_089378426.1